FMN biosynthesis in Colletotrichum nymphaeae SA-01

Class: Cofactor biosynthesis. Proteins placed by automatic annotation (unreviewed entries).

Sub-pathway: FMN from riboflavin (ATP route)
Step 1 of 1: riboflavin kinase (EC 2.7.1.26). Genes: CNYM01_05286 (A0A135RSC1), CNYM01_12347 (A0A135SS71)
  riboflavin + ATP = FMN + ADP + H(+) [RHEA:14357]
